Pathway: Nucleotide excision repair - Leminorella grimontii
KEGG pathway lgb03420
Organism: Leminorella grimontii (Prokaryotes > Bacteria > Enterobacteria > Leminorella)
Projected from a reference pathway through KEGG orthologs, so not all of it need apply to this organism.
Only part of this genome's gene assignments is listed here.
Class: Genetic Information Processing > Replication and repair

[Genes]
- ligB (V8L73_00480): DNA ligase (NAD+) [K01972; EC 6.5.1.2]
- ligA (V8L73_05400): DNA ligase (NAD+) [K01972; EC 6.5.1.2]
- polA (V8L73_00100): DNA polymerase I [K02335; EC 2.7.7.7]
- uvrD (V8L73_18865): ATP-dependent DNA helicase UvrD/PcrA/SRS2 [K03657; EC 5.6.2.4]
- uvrA (V8L73_02605): excinuclease ABC subunit A [K03701]
- uvrB (V8L73_11590): excinuclease ABC subunit B [K03702]
- uvrC (V8L73_08160): excinuclease ABC subunit C [K03703]
- mfd (V8L73_10720): transcription-repair coupling factor (superfamily II helicase) [K03723; EC 5.6.2.4]
